Pathway: Glyoxylate and dicarboxylate metabolism - Syntrophothermus lipocalidus
KEGG pathway slp00630
Organism: Syntrophothermus lipocalidus (Prokaryotes > Bacteria > Clostridia > Syntrophothermus)
Projected from a reference pathway through KEGG orthologs, so not all of it need apply to this organism.
Class: Metabolism > Carbohydrate metabolism

[Reactions]
Acetyl-CoA => Acetoacetyl-CoA. 2 Acetyl-CoA <=> CoA + Acetoacetyl-CoA (R00238, EC 2.3.1.9). Catalysed by acetyl-CoA C-acetyltransferase: Slip_0284, Slip_0465, Slip_0479, Slip_0499, Slip_0880, Slip_1236, Slip_1985, Slip_1988, Slip_2085.
(R)-3-Hydroxybutanoyl-CoA => Crotonoyl-CoA. (R)-3-Hydroxybutanoyl-CoA <=> Crotonoyl-CoA + H2O (R03027, EC 4.2.1.55). Catalysed by 3-hydroxybutyryl-CoA dehydratase: Slip_2090.
(R)-Methylmalonyl-CoA <=> Succinyl-CoA (R00833, EC 5.4.99.2). Catalysed by methylmalonyl-CoA mutase, N-terminal domain: Slip_0758; methylmalonyl-CoA mutase, C-terminal domain: Slip_0759.
Glycolate + Oxygen <=> Glyoxylate + Hydrogen peroxide (R00475, EC 1.1.3.15). Catalysed by glycolate dehydrogenase FAD-linked subunit: Slip_1087; glycolate dehydrogenase iron-sulfur subunit: Slip_1086.
Glycine => L-Serine. 5,10-Methylenetetrahydrofolate + Glycine + H2O <=> Tetrahydrofolate + L-Serine (R00945, EC 2.1.2.1). Catalysed by glycine hydroxymethyltransferase: Slip_2293.
Glycine => Ammonia. Glycine + Tetrahydrofolate + NAD+ <=> 5,10-Methylenetetrahydrofolate + Ammonia + CO2 + NADH + H+ (R01221, EC 1.4.1.27). Catalysed by dihydrolipoyl dehydrogenase: Slip_2184; glycine cleavage system H protein: Slip_2188.
Formate <=> CO2. Formate + NAD+ <=> H+ + CO2 + NADH (R00519, EC 1.17.1.9). Catalysed by formate dehydrogenase major subunit: Slip_1434; formate dehydrogenase iron-sulfur subunit: Slip_1433; formate dehydrogenase subunit gamma: Slip_1432, Slip_1532.
Glycolate => Glyoxylate. Glycolate + Acceptor <=> Glyoxylate + Reduced acceptor (R00476, EC 1.1.99.14). Catalysed by glycolate dehydrogenase FAD-linked subunit: Slip_1087; glycolate dehydrogenase iron-sulfur subunit: Slip_1086.
L-Glutamate => L-Glutamine. ATP + L-Glutamate + Ammonia <=> ADP + Orthophosphate + L-Glutamine (R00253, EC 6.3.1.2). Catalysed by glutamine synthetase: Slip_1083, Slip_1567, Slip_1569.
